Organism: Davidia involucrata
Source: MapMan bin assignment (PLAZA 5.0)

Genes assigned to this bin (1):
- Dinv35485

MapMan bin: Cell cycle organisation > mitosis and meiosis > meiotic recombination > meiotic crossover > RTR Holliday junction dissolution complex > topoisomerase component TOP3-alpha
Identifier: 13.3.5.5.3.2
Parent bin: Cell cycle organisation > mitosis and meiosis > meiotic recombination > meiotic crossover > RTR Holliday junction dissolution complex
